MapMan bin: Cell wall organisation > cellulose > cellulose synthase complex (CSC) > CSC assembly > regulatory protein (STELLO)
Species: Aegilops tauschii
Database: MapMan bin assignment (PLAZA 5.0)
Identifier: 21.1.1.2.1
Parent bin: Cell wall organisation > cellulose > cellulose synthase complex (CSC) > CSC assembly

Genes assigned to this bin (2):
- AET1Gv20595200
- AET2Gv20267100
